Glycolysis in Symbiobacterium thermophilum IAM 14863

Genome GCF_000009905.1 (Clostridia); 10 of 18 orthologous groups present.

- Pgi, Glucose-6-phosphate isomerase (COG0166; EC 5.3.1.9): STH_RS05160 (WP_011195140.1, 448 aa)
- PfkA, 6-phosphofructokinase, ATP- or PPi-dependent (COG0205; EC 2.7.1.11;EC 2.7.1.90): STH_RS04325 (WP_043714912.1, 320 aa)
- RbsK, 6-phosphofructokinase, ribokinase family (COG0524; EC 2.7.1.11): STH_RS04010 (WP_011194904.1, 312 aa), STH_RS13330 (WP_011196804.1, 305 aa)
- Fba, Fructose bisphosphate aldolase, class II (COG0191; EC 4.1.2.13): STH_RS06350 (WP_011195376.1, 284 aa), STH_RS13335 (WP_011196805.1, 284 aa)
- TpiA, Triosephosphate isomerase (COG0149; EC 5.3.1.1): STH_RS01255 (WP_011194379.1, 256 aa)
- GapA, Glyceraldehyde-3-phosphate dehydrogenase (COG0057; EC 1.2.1.12): STH_RS08290 (WP_011195774.1, 336 aa), STH_RS10855 (WP_011196289.1, 345 aa)
- Pgk, 3-phosphoglycerate kinase (COG0126; EC 2.7.2.3): STH_RS01245 (WP_011194377.1, 392 aa)
- GpmI, Phosphoglycerate mutase, BPG-independent (COG0696; EC 5.4.2.12): STH_RS01275 (WP_011194383.1, 517 aa), STH_RS05715 (WP_242654601.1, 304 aa)
- Eno, Enolase (COG0148; EC 4.2.1.11): STH_RS01280 (WP_011194384.1, 430 aa)
- PykF, Pyruvate kinase (COG0469; EC 2.7.1.40): STH_RS04330 (WP_043714914.1, 583 aa)
Not found in this genome: Glk (COG0837), Hxk (COG5026), OxdD (COG2140), Pfk2 (COG4809), Fba1 (COG3588), FbaB (COG1830), GpmA (COG0588), ApgM (COG3635)
